Organism: Boechera stricta
Source: BstrictaCyc enzyme list, placed on PMN pathways by enzyme name (computationally predicted pathway/genome database)

Reactions in order:
1. GTP + 2 hydroxyl radical => 8-oxo-GTP + H2O (spontaneous)
2. 8-oxo-GTP + H2O => H+ + 8-oxo-GMP + diphosphate (EC 3.6.1.55)
   no enzyme is linked to this step in the database
3. dGTP + 2 hydroxyl radical => 8-oxo-dGTP + H2O (spontaneous)
4. 8-oxo-dGTP + H2O => H+ + 8-oxo-dGMP + diphosphate (EC 3.6.1.55)
   enzyme: 8-oxo-dGTP diphosphatase, encoded by Bostr.19424s0985, Bostr.26959s0012

Genes (2): Bostr.19424s0985, Bostr.26959s0012

The pathway described above is: oxidized GTP and dGTP detoxification

Identifier: PWY-6502
Synonyms: oxidized GTP and dGTP detoxification I; oxidized guanosine triphosphate and deoxyguanosine triphosphate detoxification I; 8-oxo-7,8-dihydro-guanosine-triphosphate and 8-oxo-7,8-dihydro-deoxyguanosine-triphosphate I
Pathway class: Metabolic Clusters; 8-oxo-GTP and 8-oxo-dGTP Detoxification
Evidence in the reference record: experimental

Summary (from the reference record of this pathway):
General background Maintenance of genomic and transcriptomic integrity is a vital goal of all organisms. Cells are often subjected to reactive oxygen species (ROS), such as hydroxyl radical, that can arise from due to oxidative stress, ionizing radiation, and certain aspects of normal cellular metabolism. These ROS can modify nucletide bases and cause problems during DNA replication and RNA transcription. This damage can occur on free nucleotides or in the context of DNA or RNA macromolecules. Organisms have evolved several strategies for trying to combat the damage that can be caused by oxidative stress, including this pathway that is involved in eliminating a source of potentially mutagenic nucleotides before they can be used for DNA replication or mRNA transcription. Oxidation of the free GTP and dGTP can occur spontaneously in cells when a hydroxyl radical attacks the C8 position of the purine base guanine [PMID 16863995]. If the 8-oxo-7,8-dihydro-2'-dGTP is incorporated into DNA, it can mispair with a C or an A and lead to G:C ->T:A or A:T -> C:G transversions respectively, although the A:T to C:G transversion seems to be more common in vivo ([PMID 1309939]). Similarly, an 8-oxo-7,8-dihydro-2'-GTP can be incorrectly incorporated opposite an adenosine residue during RNA transcription [PMID 17804481]. To prevent these errors, a Nudix hydrolase acts to remove a pyrophophate group from the oxidized nucelotides, thus, rendering them incompetent for incorporation into DNA or RNA. It is important to note that there is evidence from humans that 8-oxo-7,8-dihydro-2'-dGMP cannot be re-phosphorylated by the guanylate kinase enzyme [PMID 7819228]. Oxidized (d)GTP appears to be a potentially major source of genetic lesions. Both mutant E.coli and eukaryotes show marked increases in DNA and RNA errors when this pathway is blocked. And the errors caused by the failure of this pathway may be linked to cancer and other DNA-damage related diseases [PMID 1309939, 17804481]. About this pathway The ROS-induced steps shown in this pathway occur spontaneously. The subsequent de-toxification of the damaged free nucleotides is carried out by the members of the Nudix family of hydrolases. MutT from E.coli was the first characterized protein shown to have this protective pyrophosphatase activity [PMID 9311918]. Homologs of this protein have been functionally characterized in species as distantly related as humans [PMID 1332067], the yeast S. cerevisiae [PMID 15475388], and Arabidopsis plants [PMID 15878881, 17804481] suggesting that this is a widely conserved pathway for preventing genomic and transcriptomic errors in the presence of ROS. In humans, 8-oxo-dGMP is further degraded to 8-oxo-deoxyguanosine which can exit through the cell membrane, and end up in the urine where it is used as a diagnostic measurement of oxidative stress [PMID 7819228]. It is unclear what downstream steps are used to remove or recycle 8-oxo-GMP or 8-oxo-dGMP in other organisms.
